Organism: Actinopolymorpha singaporensis. Proteins placed by automatic annotation (unreviewed entries).

Sub-pathway: IMP from hypoxanthine
Step 1 of 1: hypoxanthine phosphoribosyltransferase (EC 2.4.2.8). Genes: SAMN04489717_2029 (A0A1H1QIG0)
  IMP + diphosphate = hypoxanthine + 5-phospho-alpha-D-ribose 1-diphosphate [RHEA:17973]
  GMP + diphosphate = guanine + 5-phospho-alpha-D-ribose 1-diphosphate [RHEA:25424]

Pathway: IMP biosynthesis via salvage pathway (purine metabolism) in Actinopolymorpha singaporensis.
